Path2Models BMID000000142117: Butanoate metabolism
Organism: Plasmodium cynomolgi strain B
4 reactions and 8 genes.
The model assigns no subsystems; reactions are grouped by the KEGG pathway of their KEGG reaction, so a group may be only a fragment of its pathway. Arrows are two-way because the pipeline did not curate directions.

1. Succinate:ubiquinone oxidoreductase (MNXR35686_i), EC 1.3.5.1
   succinate(2-) + Ubiquinone <-> Ubiquinol + fumarate(2-)  (intracellular)
   Genes: PCYB_062870 or PCYB_143960
   KEGG R02164

2. Acetyl-CoA:acetyl-CoA C-acetyltransferase (MNXR341_i), EC 2.3.1.16, 2.3.1.9
   CoA + acetoacetyl-CoA(4-) <-> 2 acetyl-CoA(4-)  (intracellular)
   Genes: PCYB_126420
   KEGG R00238

3. Acetyl-CoA:formate C-acetyltransferase (MNXR4175_i), EC 1.97.1.4, 2.3.1.54
   CoA + pyruvate <-> acetyl-CoA(4-) + formate  (intracellular)
   Genes: PCYB_052600 or PCYB_061510 or PCYB_093050 or PCYB_126870 or PCYB_145780
   KEGG R00212

4. pyruvate:ferredoxin 2-oxidoreductase (CoA-acetylating) (MNXR56605_i), EC 1.2.7.-, 1.2.7.1
   H(+) + CO(2) + reduced ferredoxin + acetyl-CoA(4-) <-> CoA + oxidized ferredoxin + pyruvate  (intracellular)
   Genes: PCYB_052600 or PCYB_061510 or PCYB_093050 or PCYB_126870 or PCYB_145780
   KEGG R01196

Genes: PCYB_062870, PCYB_143960, PCYB_126420, PCYB_052600, PCYB_061510, PCYB_093050, PCYB_126870, PCYB_145780